A KEGG organism pathway
Organism: Paenalkalicoccus suaedae (Prokaryotes > Bacteria > Bacilli > Paenalkalicoccus)
The steps and any description are KEGG's general ones. This genome's genes are matched to them by orthology.

[Reactions]
  L-Tyrosine <=> 3-(4-Hydroxyphenyl)pyruvate. L-Tyrosine + 2-Oxoglutarate <=> 3-(4-Hydroxyphenyl)pyruvate + L-Glutamate (R00734, EC 2.6.1.1, 2.6.1.9). Catalysed by aspartate aminotransferase: FLK61_30910; histidinol-phosphate aminotransferase: FLK61_30775.
  Tyramine => 4-Hydroxyphenylacetaldehyde. Tyramine + H2O + Oxygen <=> 4-Hydroxyphenylacetaldehyde + Ammonia + Hydrogen peroxide (R02382, EC 1.4.3.4). Catalysed by monoamine oxidase: FLK61_36255.
  Succinate semialdehyde => Succinate. Succinate semialdehyde + NAD+ + H2O <=> Succinate + NADH + H+ (R00713, EC 1.2.1.16). Catalysed by succinate-semialdehyde dehydrogenase / glutarate-semialdehyde dehydrogenase: FLK61_40875.
  Succinate semialdehyde => Succinate. Succinate semialdehyde + NADP+ + H2O <=> Succinate + NADPH + H+ (R00714, EC 1.2.1.16, 1.2.1.79). Catalysed by succinate-semialdehyde dehydrogenase / glutarate-semialdehyde dehydrogenase: FLK61_40875.
  Dopamine => 3,4-Dihydroxyphenylacetaldehyde. Dopamine + H2O + Oxygen <=> 3,4-Dihydroxyphenylacetaldehyde + Ammonia + Hydrogen peroxide (R04300, EC 1.4.3.4). Catalysed by monoamine oxidase: FLK61_36255.
  3-Methoxytyramine => 3-Methoxy-4-hydroxyphenylacetaldehyde. 3-Methoxytyramine + H2O + Oxygen <=> 3-Methoxy-4-hydroxyphenylacetaldehyde + Hydrogen peroxide + Ammonia (R04890, EC 1.4.3.4). Catalysed by monoamine oxidase: FLK61_36255.
  L-Noradrenaline => 3,4-Dihydroxymandelaldehyde. L-Noradrenaline + H2O + Oxygen <=> 3,4-Dihydroxymandelaldehyde + Ammonia + Hydrogen peroxide (R02532, EC 1.4.3.4). Catalysed by monoamine oxidase: FLK61_36255.
  L-Normetanephrine => 3-Methoxy-4-hydroxyphenylglycolaldehyde. L-Normetanephrine + H2O + Oxygen <=> 3-Methoxy-4-hydroxyphenylglycolaldehyde + Ammonia + Hydrogen peroxide (R04893, EC 1.4.3.4). Catalysed by monoamine oxidase: FLK61_36255.
  L-Adrenaline => 3,4-Dihydroxymandelaldehyde. L-Adrenaline + H2O + Oxygen <=> 3,4-Dihydroxymandelaldehyde + Methylamine + Hydrogen peroxide (R02919, EC 1.4.3.4). Catalysed by monoamine oxidase: FLK61_36255.
  L-Metanephrine => 3-Methoxy-4-hydroxyphenylglycolaldehyde. L-Metanephrine + H2O + Oxygen <=> 3-Methoxy-4-hydroxyphenylglycolaldehyde + Hydrogen peroxide + Methylamine (R04894, EC 1.4.3.4). Catalysed by monoamine oxidase: FLK61_36255.

Name of this pathway: Tyrosine metabolism - Paenalkalicoccus suaedae
KEGG pathway psua00350
Class: Metabolism > Amino acid metabolism
